Protein modification > phosphorylation > protein kinase (BUB)
Phyllostachys edulis, MapMan bin assignment (PLAZA 5.0)

Identifier: 18.4.8
Parent bin: Protein modification > phosphorylation

Genes assigned to this bin (3):
- PH02Gene12768
- PH02Gene32397
- PH02Gene32398
